Regulon: C.cajan_45905 targets (part 2 of 2)
Species: Cajanus cajan
Database: PlantRegMap
Method: promoter motif matches that lie in conserved elements or pass the FunTFBS conservation filter

Targets with a motif in a conserved element, continued:
C.cajan_07221, C.cajan_11588, C.cajan_05265, C.cajan_05465, C.cajan_32264, C.cajan_19148, C.cajan_12746, C.cajan_02635, C.cajan_38698, C.cajan_05116, C.cajan_07072, C.cajan_36351, C.cajan_07174, C.cajan_39047, C.cajan_15701, C.cajan_09451, C.cajan_30706, C.cajan_12443, C.cajan_04769, C.cajan_09910, C.cajan_02069, C.cajan_43731, C.cajan_34421, C.cajan_20168, C.cajan_17068,
C.cajan_36052, C.cajan_25760, C.cajan_12733, C.cajan_19311, C.cajan_07795, C.cajan_00694, C.cajan_09242, C.cajan_03778, C.cajan_25021, C.cajan_34904, C.cajan_18707, C.cajan_42793, C.cajan_40627, C.cajan_39194, C.cajan_12980, C.cajan_09461, C.cajan_11416, C.cajan_43096, C.cajan_21323, C.cajan_16952, C.cajan_17193, C.cajan_00278, C.cajan_06164, C.cajan_13521, C.cajan_08354,
C.cajan_05326, C.cajan_21007, C.cajan_25839, C.cajan_37913, C.cajan_17673, C.cajan_15702, C.cajan_24815, C.cajan_29022, C.cajan_28926, C.cajan_23506, C.cajan_16702, C.cajan_20001, C.cajan_01818, C.cajan_34992, C.cajan_27958, C.cajan_04420, C.cajan_25146, C.cajan_30064, C.cajan_19451, C.cajan_04706, C.cajan_16719, C.cajan_35724, C.cajan_28820, C.cajan_00228, C.cajan_16813,
C.cajan_25604, C.cajan_23296, C.cajan_24735, C.cajan_30614, C.cajan_05071, C.cajan_25866, C.cajan_10242, C.cajan_02647, C.cajan_04918, C.cajan_27448, C.cajan_18615, C.cajan_03762, C.cajan_45222, C.cajan_05963, C.cajan_02851, C.cajan_30927, C.cajan_07608, C.cajan_22493, C.cajan_11782, C.cajan_06864, C.cajan_12597, C.cajan_00733, C.cajan_19515, C.cajan_24546, C.cajan_00958,
C.cajan_40830, C.cajan_24666, C.cajan_12881, C.cajan_21698, C.cajan_43701, C.cajan_08725, C.cajan_02618, C.cajan_17890, C.cajan_45211, C.cajan_23179, C.cajan_11459, C.cajan_13798, C.cajan_13129, C.cajan_06718, C.cajan_37776, C.cajan_23972, C.cajan_46520, C.cajan_20897, C.cajan_19284, C.cajan_15580, C.cajan_21016, C.cajan_16604, C.cajan_39049, C.cajan_31832, C.cajan_29525,
C.cajan_00928, C.cajan_11241, C.cajan_05258, C.cajan_32639, C.cajan_15241, C.cajan_21767, C.cajan_07792, C.cajan_34199, C.cajan_20739, C.cajan_10523, C.cajan_01738, C.cajan_40005, C.cajan_05519, C.cajan_12744, C.cajan_09217, C.cajan_18578, C.cajan_00878, C.cajan_08352, C.cajan_12641, C.cajan_18783, C.cajan_33613, C.cajan_15583, C.cajan_21844, C.cajan_08203, C.cajan_26567,
C.cajan_18299, C.cajan_10480, C.cajan_32087, C.cajan_34064, C.cajan_28057, C.cajan_27345, C.cajan_35742, C.cajan_39338, C.cajan_12925, C.cajan_19562, C.cajan_20570, C.cajan_40907, C.cajan_04108, C.cajan_12773, C.cajan_32656, C.cajan_02620, C.cajan_05234, C.cajan_09605, C.cajan_08050, C.cajan_18984, C.cajan_48342, C.cajan_14585, C.cajan_23857, C.cajan_30133, C.cajan_23441,
C.cajan_09606, C.cajan_13807, C.cajan_09093, C.cajan_20512, C.cajan_01428, C.cajan_25211, C.cajan_32197, C.cajan_41718, C.cajan_09725, C.cajan_10100, C.cajan_37132, C.cajan_14732, C.cajan_29012, C.cajan_10785, C.cajan_21761, C.cajan_27198, C.cajan_38978, C.cajan_29198, C.cajan_15946, C.cajan_04139, C.cajan_21033, C.cajan_08674, C.cajan_21858, C.cajan_15541, C.cajan_17655,
C.cajan_18993, C.cajan_18595, C.cajan_42148, C.cajan_05225, C.cajan_23766, C.cajan_09088, C.cajan_02659, C.cajan_38030, C.cajan_45726, C.cajan_01365, C.cajan_46091, C.cajan_27629, C.cajan_44611, C.cajan_36386, C.cajan_41468, C.cajan_09148, C.cajan_15693, C.cajan_43781, C.cajan_28832, C.cajan_32987, C.cajan_20776, C.cajan_35274, C.cajan_09765, C.cajan_29270, C.cajan_00794,
C.cajan_20748, C.cajan_14132, C.cajan_15420, C.cajan_00075, C.cajan_17189, C.cajan_14031, C.cajan_45040, C.cajan_28809, C.cajan_00314, C.cajan_10800, C.cajan_19789, C.cajan_19073, C.cajan_42665, C.cajan_10788, C.cajan_02903, C.cajan_39406, C.cajan_08257, C.cajan_25560, C.cajan_15350, C.cajan_15566, C.cajan_13913, C.cajan_29414, C.cajan_09498, C.cajan_23322, C.cajan_22589,
C.cajan_34954, C.cajan_21547, C.cajan_02623, C.cajan_25622, C.cajan_10142, C.cajan_08722, C.cajan_24550, C.cajan_26561, C.cajan_29180, C.cajan_06885, C.cajan_07949, C.cajan_35740, C.cajan_20487, C.cajan_19865, C.cajan_20453, C.cajan_22264, C.cajan_11188, C.cajan_01538, C.cajan_05555, C.cajan_11542, C.cajan_29201, C.cajan_23809, C.cajan_07189, C.cajan_45700, C.cajan_05766,
C.cajan_23307, C.cajan_30683, C.cajan_17857, C.cajan_14460, C.cajan_23245, C.cajan_07606, C.cajan_37496, C.cajan_02965, C.cajan_05407, C.cajan_09983, C.cajan_01682, C.cajan_11021, C.cajan_27836, C.cajan_08022, C.cajan_07540, C.cajan_16840, C.cajan_11947, C.cajan_00223, C.cajan_05315, C.cajan_01705, C.cajan_14529, C.cajan_11039, C.cajan_31740, C.cajan_24729, C.cajan_07820,
C.cajan_43923, C.cajan_04428, C.cajan_12551, C.cajan_17780, C.cajan_11597, C.cajan_37345, C.cajan_29016, C.cajan_04085, C.cajan_38398, C.cajan_29784, C.cajan_07307, C.cajan_18580, C.cajan_11473, C.cajan_25631, C.cajan_16563, C.cajan_20821, C.cajan_37316, C.cajan_32089, C.cajan_18189, C.cajan_21926, C.cajan_38714, C.cajan_32501, C.cajan_03158, C.cajan_02869, C.cajan_06253,
C.cajan_11198, C.cajan_34184, C.cajan_12605, C.cajan_21311, C.cajan_29771, C.cajan_00906, C.cajan_06015, C.cajan_10709, C.cajan_08044, C.cajan_23231, C.cajan_37717, C.cajan_00556, C.cajan_30276, C.cajan_30093, C.cajan_30174, C.cajan_26463, C.cajan_00649, C.cajan_18754, C.cajan_15998, C.cajan_40068, C.cajan_15434, C.cajan_19585, C.cajan_40897, C.cajan_33252, C.cajan_05643,
C.cajan_13996, C.cajan_36494, C.cajan_00782, C.cajan_47004, C.cajan_25527, C.cajan_07943, C.cajan_36409, C.cajan_38962, C.cajan_27694, C.cajan_19684, C.cajan_03901, C.cajan_01065, C.cajan_10976, C.cajan_07687, C.cajan_07375, C.cajan_08408, C.cajan_34898, C.cajan_39372, C.cajan_22915, C.cajan_02848, C.cajan_28838, C.cajan_01584, C.cajan_20919, C.cajan_04349, C.cajan_04344,
C.cajan_17917, C.cajan_11617, C.cajan_10833, C.cajan_20566, C.cajan_00455, C.cajan_26986, C.cajan_10996, C.cajan_10701, C.cajan_20562, C.cajan_37909, C.cajan_31806, C.cajan_31921, C.cajan_15034, C.cajan_19790, C.cajan_21701, C.cajan_21860, C.cajan_24989, C.cajan_43758, C.cajan_30008, C.cajan_00316, C.cajan_08175, C.cajan_36649, C.cajan_34039, C.cajan_39271, C.cajan_01352,
C.cajan_03836, C.cajan_26046, C.cajan_15764, C.cajan_20837, C.cajan_30396, C.cajan_10716, C.cajan_22525, C.cajan_09322, C.cajan_19416, C.cajan_34042, C.cajan_15501, C.cajan_33600, C.cajan_40808, C.cajan_33491, C.cajan_18905, C.cajan_14267, C.cajan_10950, C.cajan_18452, C.cajan_03370, C.cajan_47202, C.cajan_07896, C.cajan_05621, C.cajan_31305, C.cajan_04464, C.cajan_12808,
C.cajan_16962, C.cajan_02661, C.cajan_20524, C.cajan_31078, C.cajan_45481, C.cajan_30818, C.cajan_41467, C.cajan_38537, C.cajan_06812, C.cajan_33868, C.cajan_00367, C.cajan_07135, C.cajan_10959, C.cajan_13083, C.cajan_15567, C.cajan_31052, C.cajan_32942, C.cajan_38188, C.cajan_30484, C.cajan_31228, C.cajan_38775, C.cajan_21642, C.cajan_07419, C.cajan_12391, C.cajan_34937,
C.cajan_10251, C.cajan_39663, C.cajan_27790, C.cajan_07988, C.cajan_08504, C.cajan_33045, C.cajan_39587, C.cajan_00340, C.cajan_17698, C.cajan_44147, C.cajan_16959, C.cajan_38865, C.cajan_35152, C.cajan_35130, C.cajan_35013, C.cajan_14027, C.cajan_04228, C.cajan_06705, C.cajan_19191, C.cajan_06172, C.cajan_38211, C.cajan_11218, C.cajan_42895, C.cajan_33593, C.cajan_26773,
C.cajan_16498, C.cajan_34019, C.cajan_21507, C.cajan_18824, C.cajan_00966, C.cajan_12804, C.cajan_21707, C.cajan_31440, C.cajan_03179, C.cajan_07686, C.cajan_28154, C.cajan_19368, C.cajan_02508, C.cajan_17041, C.cajan_27192, C.cajan_11860, C.cajan_04486, C.cajan_19288, C.cajan_21540, C.cajan_30420, C.cajan_22379, C.cajan_11409, C.cajan_28614, C.cajan_26828, C.cajan_27423,
C.cajan_26927, C.cajan_42353, C.cajan_00495, C.cajan_27522, C.cajan_23420, C.cajan_32479, C.cajan_12103, C.cajan_25483, C.cajan_36039, C.cajan_03711, C.cajan_14659, C.cajan_40586, C.cajan_12418, C.cajan_29772, C.cajan_42441, C.cajan_16601, C.cajan_25876, C.cajan_06401, C.cajan_14452, C.cajan_07931, C.cajan_02629, C.cajan_17132, C.cajan_45955, C.cajan_48222, C.cajan_37170,
C.cajan_27281, C.cajan_37854, C.cajan_28125, C.cajan_35547, C.cajan_11502, C.cajan_42713, C.cajan_40843, C.cajan_16623, C.cajan_33053, C.cajan_14257, C.cajan_34068, C.cajan_15500, C.cajan_38186, C.cajan_21014, C.cajan_37787, C.cajan_05060, C.cajan_36575, C.cajan_40794, C.cajan_21710, C.cajan_01765, C.cajan_40871, C.cajan_01703, C.cajan_09355, C.cajan_10968, C.cajan_44418,
C.cajan_21525, C.cajan_33715, C.cajan_01735, C.cajan_22143, C.cajan_33170, C.cajan_37260, C.cajan_09450, C.cajan_07758, C.cajan_21366, C.cajan_26574, C.cajan_06198, C.cajan_19298, C.cajan_12396, C.cajan_23440, C.cajan_18649, C.cajan_36902, C.cajan_11913, C.cajan_25555, C.cajan_16049, C.cajan_20491, C.cajan_12898, C.cajan_31781, C.cajan_39694, C.cajan_29417, C.cajan_09179,
C.cajan_05762, C.cajan_21306, C.cajan_20071, C.cajan_20789, C.cajan_09175, C.cajan_02507, C.cajan_34070, C.cajan_30812, C.cajan_18183, C.cajan_16244, C.cajan_18335, C.cajan_36259, C.cajan_39156, C.cajan_33500, C.cajan_26672, C.cajan_07193, C.cajan_07512, C.cajan_08102, C.cajan_41624, C.cajan_13433, C.cajan_35459, C.cajan_26265, C.cajan_39712, C.cajan_35548, C.cajan_19605,
C.cajan_41755, C.cajan_05512, C.cajan_39157, C.cajan_44487, C.cajan_26804, C.cajan_24431, C.cajan_08519, C.cajan_07898, C.cajan_02905, C.cajan_09842, C.cajan_13137, C.cajan_33092, C.cajan_30984, C.cajan_12205, C.cajan_25132, C.cajan_21704, C.cajan_13674, C.cajan_09325, C.cajan_19165, C.cajan_16499, C.cajan_28474, C.cajan_03510, C.cajan_33538, C.cajan_44432, C.cajan_09264,
C.cajan_36319, C.cajan_27224, C.cajan_00461, C.cajan_09652, C.cajan_17204, C.cajan_10818, C.cajan_03989, C.cajan_38595, C.cajan_32302, C.cajan_30661, C.cajan_31193, C.cajan_31807, C.cajan_08004, C.cajan_25609, C.cajan_19909, C.cajan_01517, C.cajan_04324, C.cajan_13514, C.cajan_38227, C.cajan_39996, C.cajan_42378, C.cajan_29204, C.cajan_42911, C.cajan_09421, C.cajan_08699,
C.cajan_25520, C.cajan_40631, C.cajan_36025, C.cajan_25827, C.cajan_32902, C.cajan_03643, C.cajan_34023, C.cajan_21424, C.cajan_36154, C.cajan_40009, C.cajan_25639, C.cajan_00303, C.cajan_23104, C.cajan_42008, C.cajan_29738, C.cajan_19989, C.cajan_23658, C.cajan_00052, C.cajan_04056, C.cajan_09904, C.cajan_20601, C.cajan_25242, C.cajan_32954, C.cajan_17001, C.cajan_25735,
C.cajan_28780, C.cajan_42320, C.cajan_29543, C.cajan_12054, C.cajan_26249, C.cajan_21189, C.cajan_03940, C.cajan_18957, C.cajan_36656, C.cajan_12043, C.cajan_21156, C.cajan_10347, C.cajan_33324, C.cajan_25359, C.cajan_43887, C.cajan_13590, C.cajan_07480, C.cajan_26197, C.cajan_38078, C.cajan_20342, C.cajan_09270, C.cajan_17584, C.cajan_13791, C.cajan_29542, C.cajan_12542,
C.cajan_04832, C.cajan_01943, C.cajan_15725, C.cajan_20355, C.cajan_30226, C.cajan_07620, C.cajan_29453, C.cajan_30673, C.cajan_46603, C.cajan_18527, C.cajan_26178, C.cajan_01760, C.cajan_02595, C.cajan_33539, C.cajan_20465, C.cajan_33369, C.cajan_31247, C.cajan_05485, C.cajan_38189, C.cajan_37536, C.cajan_06509, C.cajan_19478, C.cajan_27262, C.cajan_12369, C.cajan_25794,
C.cajan_16123, C.cajan_03769, C.cajan_36375, C.cajan_18599, C.cajan_24021, C.cajan_19892, C.cajan_14898, C.cajan_44384, C.cajan_36226, C.cajan_00761, C.cajan_13265, C.cajan_41427, C.cajan_25089, C.cajan_08479, C.cajan_39165, C.cajan_31404, C.cajan_12495, C.cajan_26542, C.cajan_31685, C.cajan_31367, C.cajan_08336, C.cajan_19434, C.cajan_34383, C.cajan_12924, C.cajan_45543,
C.cajan_19070, C.cajan_28845, C.cajan_06612, C.cajan_12349, C.cajan_22495, C.cajan_27263, C.cajan_18945, C.cajan_19762, C.cajan_28074, C.cajan_03393, C.cajan_20792, C.cajan_39008, C.cajan_10846, C.cajan_28495, C.cajan_17093, C.cajan_24266, C.cajan_02995, C.cajan_08518, C.cajan_05970, C.cajan_01701, C.cajan_23732, C.cajan_20691, C.cajan_22422, C.cajan_32357, C.cajan_22784,
C.cajan_44164, C.cajan_06803, C.cajan_38376, C.cajan_05508, C.cajan_26252, C.cajan_16396, C.cajan_12298, C.cajan_20398, C.cajan_24112, C.cajan_01597, C.cajan_17138, C.cajan_09738, C.cajan_08508, C.cajan_44510, C.cajan_00518, C.cajan_10670, C.cajan_21656, C.cajan_17004, C.cajan_20847, C.cajan_18906, C.cajan_15706, C.cajan_20205, C.cajan_22146, C.cajan_06418, C.cajan_29862,
C.cajan_09287, C.cajan_07511, C.cajan_21469, C.cajan_24622, C.cajan_27686, C.cajan_09160, C.cajan_32590, C.cajan_11441, C.cajan_28420, C.cajan_38207, C.cajan_04637, C.cajan_35372, C.cajan_37971, C.cajan_10922, C.cajan_19047, C.cajan_08299, C.cajan_25651, C.cajan_28618, C.cajan_42467, C.cajan_12585, C.cajan_10901, C.cajan_28086, C.cajan_31383, C.cajan_23885, C.cajan_12145,
C.cajan_28342, C.cajan_20664, C.cajan_01591, C.cajan_38240, C.cajan_30415, C.cajan_27329, C.cajan_10153, C.cajan_19005, C.cajan_17192, C.cajan_04300, C.cajan_21261, C.cajan_33325, C.cajan_11845, C.cajan_10944, C.cajan_28731, C.cajan_24979, C.cajan_12082, C.cajan_05566, C.cajan_12460, C.cajan_21567, C.cajan_20869, C.cajan_46489, C.cajan_00983, C.cajan_33255, C.cajan_31201,
C.cajan_24652, C.cajan_31504, C.cajan_05945, C.cajan_33408, C.cajan_20966, C.cajan_03861, C.cajan_40012, C.cajan_22833, C.cajan_06966, C.cajan_15785, C.cajan_25588, C.cajan_12801, C.cajan_12560, C.cajan_26191, C.cajan_38423, C.cajan_12896, C.cajan_15697, C.cajan_22737, C.cajan_39492, C.cajan_45063, C.cajan_19849, C.cajan_08199, C.cajan_03454, C.cajan_04287, C.cajan_37308,
C.cajan_23587, C.cajan_09106, C.cajan_30778, C.cajan_02256, C.cajan_21396, C.cajan_13547, C.cajan_16833, C.cajan_17239, C.cajan_26145, C.cajan_12681, C.cajan_27616, C.cajan_23661, C.cajan_14813, C.cajan_28779, C.cajan_13952, C.cajan_01917, C.cajan_13799, C.cajan_08957, C.cajan_20931, C.cajan_34280, C.cajan_38725, C.cajan_45880, C.cajan_20654, C.cajan_18008, C.cajan_29906,
C.cajan_01463, C.cajan_23321, C.cajan_21643, C.cajan_29150, C.cajan_24756, C.cajan_44643, C.cajan_34704, C.cajan_18215, C.cajan_05905, C.cajan_05967, C.cajan_05696, C.cajan_31049, C.cajan_26842, C.cajan_29569, C.cajan_30743, C.cajan_00444, C.cajan_19968, C.cajan_03667, C.cajan_11094, C.cajan_30709, C.cajan_19980, C.cajan_07078, C.cajan_09145, C.cajan_22586, C.cajan_23154,
C.cajan_37709, C.cajan_00025, C.cajan_47741, C.cajan_12760, C.cajan_01787, C.cajan_08259, C.cajan_15457, C.cajan_29117, C.cajan_33737, C.cajan_38702, C.cajan_37387, C.cajan_18638, C.cajan_21977, C.cajan_10265, C.cajan_27526, C.cajan_19874, C.cajan_38534, C.cajan_14465, C.cajan_07605, C.cajan_23112, C.cajan_05985, C.cajan_45332, C.cajan_26656, C.cajan_26925, C.cajan_07210,
C.cajan_24391, C.cajan_40496, C.cajan_36043, C.cajan_37712, C.cajan_12546, C.cajan_14405, C.cajan_02601, C.cajan_12693, C.cajan_17262, C.cajan_26779, C.cajan_10585, C.cajan_15668, C.cajan_19958, C.cajan_08833, C.cajan_00257, C.cajan_17652, C.cajan_03401, C.cajan_06694, C.cajan_38027, C.cajan_23453, C.cajan_34666, C.cajan_00558, C.cajan_06780, C.cajan_11658, C.cajan_29124,
C.cajan_17074, C.cajan_13114, C.cajan_43341, C.cajan_18309, C.cajan_26248, C.cajan_01355, C.cajan_02885, C.cajan_04016, C.cajan_22487, C.cajan_22868, C.cajan_24787, C.cajan_07821, C.cajan_06130, C.cajan_04551, C.cajan_18202, C.cajan_37294, C.cajan_03521, C.cajan_15651, C.cajan_41287, C.cajan_15493, C.cajan_00960, C.cajan_21202, C.cajan_41107, C.cajan_37747, C.cajan_24082,
C.cajan_24168, C.cajan_41891, C.cajan_11478, C.cajan_27111, C.cajan_12440, C.cajan_34056, C.cajan_15977, C.cajan_31946, C.cajan_24475, C.cajan_12586, C.cajan_44252, C.cajan_27116, C.cajan_13864, C.cajan_40937, C.cajan_12995, C.cajan_23373, C.cajan_14777, C.cajan_29125, C.cajan_29037, C.cajan_39149, C.cajan_39626, C.cajan_25872, C.cajan_25958, C.cajan_11378, C.cajan_08716,
C.cajan_24313, C.cajan_12074, C.cajan_21528, C.cajan_04019, C.cajan_04789, C.cajan_27181, C.cajan_33160, C.cajan_08117, C.cajan_09035, C.cajan_26939, C.cajan_34204, C.cajan_27605, C.cajan_34582, C.cajan_35439, C.cajan_17071, C.cajan_37489, C.cajan_12302, C.cajan_10931, C.cajan_13260, C.cajan_13940, C.cajan_43951, C.cajan_09182, C.cajan_28871, C.cajan_23800, C.cajan_05273,
C.cajan_31878, C.cajan_06665, C.cajan_05124, C.cajan_07854, C.cajan_06621, C.cajan_06491, C.cajan_30418, C.cajan_16084, C.cajan_21368, C.cajan_06758, C.cajan_35621, C.cajan_23155, C.cajan_27251, C.cajan_05107, C.cajan_34659, C.cajan_09757, C.cajan_32900, C.cajan_18627, C.cajan_21307, C.cajan_35881, C.cajan_13096, C.cajan_02868, C.cajan_35108, C.cajan_28069, C.cajan_04010,
C.cajan_34402, C.cajan_32802, C.cajan_25963, C.cajan_37575, C.cajan_23059, C.cajan_34919, C.cajan_32581, C.cajan_21002, C.cajan_07862, C.cajan_06337, C.cajan_06200, C.cajan_08369, C.cajan_21456, C.cajan_18986, C.cajan_26285, C.cajan_33351, C.cajan_10137, C.cajan_38504, C.cajan_04622, C.cajan_16394, C.cajan_27085, C.cajan_06260, C.cajan_17608, C.cajan_31990, C.cajan_35972,
C.cajan_33245, C.cajan_17017, C.cajan_09534, C.cajan_04730, C.cajan_34370, C.cajan_23919, C.cajan_27914, C.cajan_43791, C.cajan_34080, C.cajan_41269, C.cajan_41119, C.cajan_09800, C.cajan_23256, C.cajan_35355, C.cajan_14233, C.cajan_04067, C.cajan_09299, C.cajan_22404, C.cajan_29855, C.cajan_05907, C.cajan_06853, C.cajan_10861, C.cajan_08038, C.cajan_15564, C.cajan_33633,
C.cajan_00726, C.cajan_06122, C.cajan_08845, C.cajan_25851, C.cajan_43763, C.cajan_22701, C.cajan_10930, C.cajan_12752, C.cajan_20477, C.cajan_31010, C.cajan_11858, C.cajan_05650, C.cajan_20463, C.cajan_32511, C.cajan_36182, C.cajan_00046, C.cajan_35667, C.cajan_01565, C.cajan_27476, C.cajan_34032, C.cajan_01715, C.cajan_27122, C.cajan_46227, C.cajan_19875, C.cajan_38213,
C.cajan_43592, C.cajan_41943, C.cajan_32387, C.cajan_04767, C.cajan_09992, C.cajan_16500, C.cajan_09799, C.cajan_40694, C.cajan_15180, C.cajan_17426, C.cajan_08346, C.cajan_24062, C.cajan_30811, C.cajan_25995, C.cajan_33320, C.cajan_36842, C.cajan_21532, C.cajan_12994, C.cajan_21223, C.cajan_08457, C.cajan_34284, C.cajan_41079, C.cajan_23386, C.cajan_45699, C.cajan_38351,
C.cajan_12192, C.cajan_08319, C.cajan_21036, C.cajan_36759, C.cajan_06134, C.cajan_22028, C.cajan_16877, C.cajan_30606, C.cajan_01177, C.cajan_32097, C.cajan_01486, C.cajan_27193, C.cajan_06723, C.cajan_18031, C.cajan_43610, C.cajan_08154, C.cajan_16750, C.cajan_32206, C.cajan_04503, C.cajan_47370, C.cajan_18140, C.cajan_27470, C.cajan_19910, C.cajan_30145, C.cajan_11848,
C.cajan_22439, C.cajan_32518, C.cajan_20356, C.cajan_25902, C.cajan_21164, C.cajan_00063, C.cajan_21697, C.cajan_17275, C.cajan_29154, C.cajan_21184, C.cajan_29901, C.cajan_18998, C.cajan_04432, C.cajan_17148, C.cajan_18928, C.cajan_19699, C.cajan_30820, C.cajan_10765, C.cajan_11113, C.cajan_35349, C.cajan_31046, C.cajan_06671, C.cajan_35690, C.cajan_09298, C.cajan_10902,
C.cajan_30267, C.cajan_05134, C.cajan_21089, C.cajan_22545, C.cajan_23397, C.cajan_01719, C.cajan_02298, C.cajan_06826, C.cajan_28489, C.cajan_28799, C.cajan_12306, C.cajan_31129, C.cajan_27190, C.cajan_02745, C.cajan_13732, C.cajan_25793, C.cajan_36019, C.cajan_38317, C.cajan_32123, C.cajan_31641, C.cajan_40974, C.cajan_18643, C.cajan_41383, C.cajan_32034, C.cajan_46296,
C.cajan_13465, C.cajan_26201, C.cajan_24012, C.cajan_19677, C.cajan_20578, C.cajan_16977, C.cajan_14487, C.cajan_08139, C.cajan_04270, C.cajan_26579, C.cajan_05204, C.cajan_08943, C.cajan_26213, C.cajan_11961, C.cajan_40851, C.cajan_19343, C.cajan_35112, C.cajan_00044, C.cajan_42169, C.cajan_27074, C.cajan_17768, C.cajan_05768, C.cajan_38932, C.cajan_05787, C.cajan_38693,
C.cajan_13306, C.cajan_03910, C.cajan_16647, C.cajan_25758, C.cajan_09459, C.cajan_03939, C.cajan_08770, C.cajan_02101, C.cajan_09638, C.cajan_28159, C.cajan_34911, C.cajan_20474, C.cajan_22656, C.cajan_19743, C.cajan_13529, C.cajan_47313, C.cajan_16822, C.cajan_44520, C.cajan_24983, C.cajan_13644, C.cajan_21068, C.cajan_26959, C.cajan_01631, C.cajan_41392, C.cajan_21590,
C.cajan_38998, C.cajan_02948, C.cajan_29912, C.cajan_36831, C.cajan_19729, C.cajan_07824, C.cajan_11560, C.cajan_03655, C.cajan_29973, C.cajan_00430, C.cajan_23077, C.cajan_02456, C.cajan_22535, C.cajan_10538, C.cajan_19430, C.cajan_21943, C.cajan_14055, C.cajan_25592, C.cajan_08718, C.cajan_38551, C.cajan_01434, C.cajan_09600, C.cajan_43756, C.cajan_44036, C.cajan_26556,
C.cajan_17238, C.cajan_17657, C.cajan_10046, C.cajan_19510, C.cajan_33202, C.cajan_36111, C.cajan_00892, C.cajan_00174, C.cajan_29776, C.cajan_26001, C.cajan_38403, C.cajan_35778, C.cajan_03586, C.cajan_06437, C.cajan_24868, C.cajan_27260, C.cajan_30070, C.cajan_23146, C.cajan_15510, C.cajan_41449, C.cajan_26255, C.cajan_15929, C.cajan_14762, C.cajan_02431, C.cajan_36756,
C.cajan_38304, C.cajan_33114, C.cajan_34554, C.cajan_48553, C.cajan_21553, C.cajan_09914, C.cajan_17894, C.cajan_29902, C.cajan_37174, C.cajan_03752, C.cajan_35460
